Aromatic Compound degradation in Loktanella fryxellensis DSM 16213
Subsystem of EMBL GEMs Loktanella fryxellensis DSM 16213, a genome-scale metabolic model of Loktanella fryxellensis DSM 16213. It holds 4 reactions and 1 gene.
The model file names no subsystems; reactions are grouped by the subsystem or pathway that their identifiers have in BiGG, VMH, KEGG or MetaCyc, so a group may be only a fragment of its pathway.

reaction | equation | compartment | EC | gene rule | PMID
Benzoate CoA ligase | ATP + CoA + 4 H+ + Benzoate => AMP + Diphosphate + Benzoyl-CoA | cytosol | 6.2.1.25 | WP_089905458.1 | -
Benzoylsuccinyl-CoA thiolase | CoA + 4 H+ + O-Succinylbenzoyl-CoA <=> Succinyl-CoA + Benzoyl-CoA | cytosol | - | - | -
Succinyl:4-hydroxybenzoate CoA transferase | 4-Hydroxybenzoate + Succinyl-CoA <=> Succinate + 4 hydroxybenoyl CoA | cytosol | - | - | -
4-hydroxybenzoate--coenzyme A ligase | 4-Hydroxybenzoate + ATP + CoA => AMP + Diphosphate + 4 hydroxybenoyl CoA | cytosol | 6.2.1.27 | WP_089905458.1 | -